Pathway: Nucleocytoplasmic transport - Methanothermus fervidus
KEGG pathway mfv03013
Organism: Methanothermus fervidus (Prokaryotes > Archaea > Methanobacteriota > Methanothermus)
Derived from the reference map by orthology, which does not show that the pathway is active here.
Class: Genetic Information Processing > Translation

The exchange of molecules between the nucleus and cytoplasm is mediated through nuclear pore complexes (NPCs) embedded in the nuclear envelope. The NPC is composed of highly conserved, distinct structural modules: the inner pore ring, the cytoplasmic and nuclear rings as well as the cytoplasmic filaments and the nuclear basket. Nuclear transport receptors (e.g. importins and exportins) mediate translocation of cargos through the NPC. Cargo proteins harbouring a nuclear export signal (NES) bind to exportins and Ran-GTP to form an export complex in the nucleoplasm. Nuclear export of bulk mRNA is provided by the non-karyopherin transport proteins TAP-p15 in a Ran-GTP-independent manner. Several EJC factors are known to function in mRNA export.

Genes:
Mfer_0644: translation elongation factor 1A (EF-1A/EF-Tu) [K03231]
Mfer_1241: translation elongation factor 1A GTP binding domain family [K03231]
Mfer_0471: NMD3 family protein [K07562]
